L-tyrosine biosynthesis in Boudabousia marimammalium

Class: Amino-acid biosynthesis. Proteins placed by automatic annotation (unreviewed entries).

Sub-pathway: (4-hydroxyphenyl)pyruvate from prephenate (NAD(+) route)
Step 1 of 1: prephenate dehydrogenase (EC 1.3.1.12). Genes: BM477_03540 (A0A1Q5PRE3)
  prephenate + NAD(+) = 3-(4-hydroxyphenyl)pyruvate + CO2 + NADH [RHEA:13869]
